Organism: Legionella beliardensis. Proteins placed by automatic annotation (unreviewed entries).

Other members. Genes: bcsB (NCTC13315_00726, A0A378HZM6)

Pathway: bacterial cellulose biosynthesis (glycan metabolism) in Legionella beliardensis.
